A KEGG organism pathway
Organism: Sphingomonas paeninsulae (Prokaryotes > Bacteria > Alphaproteobacteria > Sphingomonas)
Projected from a reference pathway through KEGG orthologs, so not all of it need apply to this organism.

## Reactions
UDP-glucose => UDP-glucuronate. UDP-glucose + H2O + 2 NAD+ <=> UDP-glucuronate + 2 NADH + 2 H+ (R00286, EC 1.1.1.22). Catalysed by UDPglucose 6-dehydrogenase: D3Y57_08025.
L-Gulonate <=> L-Gulono-1,4-lactone. L-Gulono-1,4-lactone + H2O <=> L-Gulonate (R02933, EC 3.1.1.17). Catalysed by gluconolactonase: D3Y57_02055, D3Y57_03525, D3Y57_04595.
L-Ribulose 5-phosphate <=> D-Xylulose 5-phosphate (R05850, EC 5.1.3.4). Catalysed by L-ribulose-5-phosphate 4-epimerase: D3Y57_19525.
D-Glucuronolactone <=> D-Glucarate. D-Glucuronolactone + NAD+ + 2 H2O <=> D-Glucarate + NADH + H+ (R02957, EC 1.2.1.3). Catalysed by aldehyde dehydrogenase (NAD+): D3Y57_03265, D3Y57_04450, D3Y57_08680, D3Y57_15080.
2,5-Dioxopentanoate <=> 2-Oxoglutarate. 2,5-Dioxopentanoate + NADP+ + H2O <=> 2-Oxoglutarate + NADPH + H+ (R00264, EC 1.2.1.3). Catalysed by aldehyde dehydrogenase (NAD+): D3Y57_03265, D3Y57_04450, D3Y57_08680, D3Y57_15080.

This pathway is Ascorbate and aldarate metabolism - Sphingomonas paeninsulae.
KEGG pathway spha00053
Class: Metabolism > Carbohydrate metabolism
